Pathway: Integrated stress response (ISR) signaling pathway - Congregibacter variabilis
KEGG pathway cvb04156
Organism: Congregibacter variabilis (Prokaryotes > Bacteria > other Gammaproteobacteria > Congregibacter)
Derived from the reference map by orthology, which does not show that the pathway is active here.
Class: Cellular Processes > Cell growth and death

Genes:
* htpG (R0135_02285): (GenBank) molecular chaperone HtpG [K04079]
* R0135_08235: tRNA-Met [K14230]
* R0135_08700: tRNA-Met [K14230]
* R0135_14300: tRNA-Ile [K14230]
* dnaK (R0135_16630): (GenBank) molecular chaperone DnaK [K04043]
* groL (R0135_16930): (GenBank) chaperonin GroEL [K04077; EC 5.6.1.7]
* R0135_05510: gamma-glutamylcyclotransferase [K07232; EC 4.3.2.7]
